MapMan bin: Protein biosynthesis > ribosome biogenesis > large ribosomal subunit (LSU) > LSU processome
Species: Trifolium pratense
Database: MapMan bin assignment (PLAZA 5.0)
Identifier: 17.1.2.2
Parent bin: Protein biosynthesis > ribosome biogenesis > large ribosomal subunit (LSU)
Child terms with annotated genes: Protein biosynthesis > ribosome biogenesis > large ribosomal subunit (LSU) > LSU processome > pre-60S ribosomal subunit nuclear assembly (27); Protein biosynthesis > ribosome biogenesis > large ribosomal subunit (LSU) > LSU processome > pre-60S ribosomal subunit nuclear export (17); Protein biosynthesis > ribosome biogenesis > large ribosomal subunit (LSU) > LSU processome > 60S ribosomal subunit cytoplasmic maturation (13)

Protein biosynthesis > ribosome biogenesis > large ribosomal subunit (LSU) > LSU processome > pre-60S ribosomal subunit nuclear assembly (27):
- TPR.G10015
- TPR.G1071
- TPR.G14490
- TPR.G14721
- TPR.G17852
- TPR.G19495
- TPR.G19744
- TPR.G19804
- TPR.G2118
- TPR.G22366
- TPR.G23391
- TPR.G23542
- TPR.G25243
- TPR.G27000
- TPR.G27266
- TPR.G28986
- TPR.G31410
- TPR.G32073
- TPR.G32348
- TPR.G32793
- TPR.G34454
- TPR.G3476
- TPR.G40412
- TPR.G4853
- TPR.G5686
- TPR.G7603
- TPR.G9217

Protein biosynthesis > ribosome biogenesis > large ribosomal subunit (LSU) > LSU processome > pre-60S ribosomal subunit nuclear export (17):
- TPR.G30935
- TPR.G23043
- TPR.G26692
- TPR.G38575
- TPR.G12626
- TPR.G9777
- TPR.G36621
- TPR.G11267
- TPR.G18797
- TPR.G29949
- TPR.G9215
- TPR.G39937
- TPR.G16658
- TPR.G29953
- TPR.G35448
- TPR.G36181
- TPR.G6646

Protein biosynthesis > ribosome biogenesis > large ribosomal subunit (LSU) > LSU processome > 60S ribosomal subunit cytoplasmic maturation (13):
TPR.G12005, TPR.G12018, TPR.G12953, TPR.G14630, TPR.G16617, TPR.G16643, TPR.G17957, TPR.G21988, TPR.G2813, TPR.G31447, TPR.G4623, TPR.G5876, TPR.G6300
